Nitrate reduction (assimilation) in Paenibacillus graminis

Class: Nitrogen metabolism. Proteins placed by automatic annotation (unreviewed entries).

Other members. Genes: PGRAT_22045 (A0A089MEY3), PGRAT_15625 (A0A089NIN9)
